Activation of BMF and translocation to mitochondria

Organism: Sus scrofa
Source: Reactome R-SSC-139910; GO: positive regulation of protein localization to mitochondrion (GO:1903749)

Inferred computationally, by protein orthology, from the curated human pathway; names of forms and residue numbers follow that pathway's proteins.

Part of: Activation of BH3-only proteins

PMID: 14634621

Steps in order:

Step 1. Phosphorylation of DLC2 by MAPK8
BMF sequestered to dynein (DLC2) [plasma membrane] + ATP [cytosol] → ADP [cytosol] + p-BMF [cytosol] + Dynein (DLC2) on microtubules [plasma membrane]
Catalyst: MAPK8 [cytosol], protein serine/threonine kinase activity (EC 2.7.11.-)
Where:
  BMF sequestered to dynein (DLC2) = complex of BMF, DYNLL2, Ghost homologue of microtubules
  p-BMF: with phosphorylated residue
  Dynein (DLC2) on microtubules = complex of DYNLL2, Ghost homologue of microtubules
PMID: 12591950
Followed by: step 2

Step 2. Translocation of BMF to mitochondria
p-BMF [cytosol] → p-BMF [mitochondrial outer membrane]
PMID: 11546872
Leads on, in another pathway, to: BH3-only proteins associate with and inactivate anti-apoptotic BCL-2 (in BH3-only proteins associate with and inactivate anti-apoptotic BCL-2 members)

Genes (3): BMF, DYNLL2, MAPK8